Organism: Miscanthus sinensis
Source: MapMan bin assignment (PLAZA 5.0)

Genes assigned to this bin (4):
Misin05G187300 Misin05G349200 Misin06G187800 Misin06G343800

MapMan bin: Cytoskeleton organisation > nuclear dynamics > nuclear shape determination > regulatory factor (SUN3/4/5)
Identifier: 20.4.3.4
Parent bin: Cytoskeleton organisation > nuclear dynamics > nuclear shape determination
